Pathway: Cobalamin transport and metabolism - Labrys sp. KNU-23
KEGG pathway lne04980
Organism: Labrys sp. KNU-23 (Prokaryotes > Bacteria > Alphaproteobacteria > Labrys)
The steps and any description are KEGG's general ones. This genome's genes are matched to them by orthology.
Class: Organismal Systems > Digestive system

Interactions and regulation (reference wiring, genes placed by orthology):
- Key: -> activation, -| inhibition, => induced expression, =| repressed expression, --- binding, -+- dissociation, ..> indirect effect, -/- lost interaction, ... state change.
- FZC33_18290 [MMAB] -> Cob(II)alamin (binding/association)
- Cobamide coenzyme -> scpA/FZC33_29245 [MUT]
- Cobamide coenzyme --- meaB
- meaB --- scpA/FZC33_29245 [MUT]

Genes:
- FZC33_18290: cob(I)yrinic acid a,c-diamide adenosyltransferase [K00798; EC 2.5.1.17]
- meaB (FZC33_01085): methylmalonyl Co-A mutase-associated GTPase MeaB [K07588; EC 3.6.5.-]
- scpA (FZC33_21915): methylmalonyl-CoA mutase [K01847; EC 5.4.99.2]
- scpA (FZC33_29240): methylmalonyl-CoA mutase [K01847; EC 5.4.99.2]
- FZC33_29245: methylmalonyl-CoA mutase [K01847; EC 5.4.99.2]
- bmt (FZC33_20570): betaine--homocysteine S-methyltransferase [K00548; EC 2.1.1.13]
- metH (FZC33_31700): methionine synthase [K00548; EC 2.1.1.13]
- FZC33_18880: methyltetrahydrofolate cobalamin methyltransferase [K00548; EC 2.1.1.13]
